Pyridoxal 5'-phosphate salvage in Kushneria phyllosphaerae

Class: Cofactor metabolism. Proteins placed by automatic annotation (unreviewed entries).

Sub-pathway: pyridoxal 5'-phosphate from pyridoxine 5'-phosphate
Step 1 of 1: pyridoxal 5'-phosphate synthase (EC 1.4.3.5). Genes: pdxH (KSP9073_02789, A0A2R8CPI5)
  pyridoxine 5'-phosphate + O2 = pyridoxal 5'-phosphate + H2O2 [RHEA:15149]
  pyridoxamine 5'-phosphate + O2 + H2O = pyridoxal 5'-phosphate + H2O2 + NH4(+) [RHEA:15817]
